Pbr018367.1 targets
Pyrus bretschneideri, PlantRegMap

Method: promoter motif matches that lie in conserved elements or pass the FunTFBS conservation filter

Targets with a functional binding site (FunTFBS) (18):
Pbr003514.2, Pbr016049.2, Pbr013250.1, Pbr030638.1, Pbr023836.1, Pbr025176.1, Pbr040083.1, Pbr017677.1, Pbr016430.1, Pbr020203.1, Pbr008900.1, Pbr017373.1, Pbr042788.1, Pbr041321.1, Pbr026690.1, Pbr035716.1, Pbr011079.1, Pbr013098.1

Targets with a motif in a conserved element (62):
Pbr000226.1, Pbr000280.1, Pbr000366.1, Pbr001039.1, Pbr002422.1, Pbr002726.1, Pbr003178.1, Pbr003809.1, Pbr003855.1, Pbr004411.1, Pbr004849.1, Pbr004924.1, Pbr005052.1, Pbr006264.1, Pbr006954.1, Pbr007301.1, Pbr007793.1, Pbr008234.1, Pbr008894.1, Pbr009591.1, Pbr009892.1, Pbr011145.1, Pbr011524.1, Pbr012188.1, Pbr012543.1,
Pbr012732.1, Pbr013532.1, Pbr013926.2, Pbr013965.1, Pbr014065.1, Pbr014576.1, Pbr015293.1, Pbr017508.1, Pbr018226.1, Pbr018366.1, Pbr019639.1, Pbr019931.1, Pbr021974.1, Pbr022893.1, Pbr023223.2, Pbr024056.2, Pbr025484.1, Pbr026362.1, Pbr028191.1, Pbr028289.1, Pbr028908.1, Pbr030148.1, Pbr031574.1, Pbr033067.1, Pbr033378.1,
Pbr034847.1, Pbr034883.1, Pbr036042.1, Pbr036391.1, Pbr037295.1, Pbr037346.1, Pbr037616.1, Pbr037755.1, Pbr039207.1, Pbr040255.1, Pbr040632.1, Pbr042875.1
